Organism: Phycicoccus endophyticus. Proteins placed by automatic annotation (unreviewed entries).

Member: UDP-N-acetylglucosamine diphosphorylase (EC 2.7.7.23); glucosamine-1-phosphate N-acetyltransferase (EC 2.3.1.157). Genes: glmU (H9L10_01310, A0A7G9R2E1)
  N-acetyl-alpha-D-glucosamine 1-phosphate + UTP + H(+) = UDP-N-acetyl-alpha-D-glucosamine + diphosphate [RHEA:13509]
  alpha-D-glucosamine 1-phosphate + acetyl-CoA = N-acetyl-alpha-D-glucosamine 1-phosphate + CoA + H(+) [RHEA:13725]

Pathway: LPS lipid A biosynthesis (bacterial outer membrane biogenesis) in Phycicoccus endophyticus.
